IAA biosynthesis I

Organism: Oryza sativa Indica Group
Source: Plant Reactome R-OSI-1119486; GO: obsolete indoleacetic acid biosynthetic process via tryptophan (GO:0009848)

Inferred computationally, by protein orthology, from the curated rice pathway; names of forms and residue numbers follow that pathway's proteins.

Parent pathway: Hormone signaling, transport, and metabolism

Steps, following the curated links (steps without a link are placed after those that make their inputs):

Step 1. Tryptophan aminotransferase
Reaction: 2OG + L-Trp -> L-Glu + indole-3-pyruvate
Compartment: cytosol
Catalyst: Tryptophan aminotransferase, L-tryptophan:2-oxoglutarate transaminase activity (EC 2.6.1.27)
Where:
  2OG = 2-oxoglutarate(2-)
  L-Trp = L-tryptophan zwitterion
  L-Glu = L-glutamate(1-)
  indole-3-pyruvate = 3-(indol-3-yl)pyruvic acid
  Tryptophan aminotransferase = any of BGIOSGA019250, BGIOSGA002304
Next: step 2

Step 2. Indole-3-pyruvate decarboxylase
Reaction: indole-3-pyruvate -> CO2 + indole acetaldehyde
Compartment: cytosol
Catalyst: Indole-3-pyruvic acid decarboxylase, indolepyruvate decarboxylase activity (EC 4.1.1.74)
Where:
  indole acetaldehyde = indol-3-ylacetaldehyde
  Indole-3-pyruvic acid decarboxylase = any of BGIOSGA026444, BGIOSGA002345, PDC2, Homologues of Indole-3-pyruvic acid decarboxylase (LOC_OS05G39320.1)
  Homologues of Indole-3-pyruvic acid decarboxylase (LOC_OS05G39320.1) = any of PDC1, BGIOSGA020022
Next: step 9

Step 3. indole-3-pyruvate+O2+NADPH+H+->indole-3-acetate+CO2+NADP++H2O
Reaction: indole-3-pyruvate + O2 + NADPH + H+ -> IAA + CO2 + NADP+ + H2O
Compartment: cytosol
Where:
  IAA = indole-3-acetic acid

Step 4. L-tryptophan+NADPH+O2->indole-3-acetaldoxime+CO2+NADP++H2O
Reaction: L-Trp + NADPH + H+ + O2 -> indole-3-acetaldoxime + CO2 + NADP+ + H2O
Compartment: cytosol
Catalyst: Tryptophan monooxygenase, tryptophan N-monooxygenase activity (EC 1.14.14.156)
Where:
  indole-3-acetaldoxime = indol-3-ylacetaldehyde oxime
  Tryptophan monooxygenase = any of BGIOSGA015995, BGIOSGA009246, BGIOSGA010406
Next: step 5, step 9

Step 5. indole-3-acetaldoxime->indole-3-acetonitrile+H2O
Reaction: indole-3-acetaldoxime -> indole-3-acetonitrile + H2O
Compartment: cytosol
Catalyst: BGIOSGA003050, indoleacetaldoxime dehydratase activity (EC 4.8.1.3)
Next: step 6

Step 6. indole-3-acetonitrile+H2O->ammonia+indole-3-acetate
Reaction: indole-3-acetonitrile + H2O -> NH3 + IAA
Compartment: cytosol
Catalyst: BGIOSGA008680, nitrilase activity (EC 3.5.5.1)

Step 7. Aromatic-L-amino-acid decarboxylase
Reaction: L-Trp -> CO2 + tryptamine
Compartment: cytosol
Catalyst: Tryptophan decarboxylase, aromatic-L-amino-acid decarboxylase activity (EC 4.1.1.28)
Where:
  Tryptophan decarboxylase = any of BGIOSGA027681, BGIOSGA017742, BGIOSGA032028, BGIOSGA031968, BGIOSGA027967, BGIOSGA040468
Next: step 8, step 10
Leads on, in another pathway, to: Strictosidine synthase (in Secologanin and strictosidine biosynthesis)

Step 8. tryptamine+H2O+O2->ammonia+indole acetaldehyde+H2O2
Reaction: tryptamine + H2O + O2 -> NH3 + indole acetaldehyde + H2O2
Compartment: cytosol
Catalyst: Amine oxidase, primary methylamine oxidase activity (EC 1.4.3.21)
Where:
  Amine oxidase = any of BGIOSGA022844, BGIOSGA022845, BGIOSGA025978
Next: step 9

Step 9. Indole-3-acetaldehyde oxidase
Reaction: indole acetaldehyde + O2 + H2O -> IAA + H2O2
Compartment: cytosol
Catalyst: Indole-3-acetaldehyde oxidase, indole-3-acetaldehyde oxidase activity (EC 1.2.3.7)
Where:
  Indole-3-acetaldehyde oxidase = any of BGIOSGA025520, BGIOSGA032502, BGIOSGA009672, BGIOSGA009667

Step 10. tryptamine+O2+NADPH->N-hydroxyl-tryptamine+H2O+NADP+
Reaction: tryptamine + O2 + NADPH + H+ -> N-hydroxyl-tryptamine + H2O + NADP+
Compartment: cytosol
Catalyst: YUCCA like, oxidoreductase activity, acting on paired donors, with incorporation or reduction of molecular oxygen, NAD(P)H as one donor, and incorporation of one atom of oxygen (EC 1.14.13)
Where:
  YUCCA like = any of BGIOSGA004101, BGIOSGA004401, BGIOSGA017689

Participating genes (28): BGIOSGA002304, BGIOSGA002345, BGIOSGA003050, BGIOSGA004101, BGIOSGA004401, BGIOSGA008680, BGIOSGA009246, BGIOSGA009667, BGIOSGA009672, BGIOSGA010406, BGIOSGA015995, BGIOSGA017689, BGIOSGA017742, BGIOSGA019250, BGIOSGA020022, BGIOSGA022844, BGIOSGA022845, BGIOSGA025520, BGIOSGA025978, BGIOSGA026444, BGIOSGA027681, BGIOSGA027967, BGIOSGA031968, BGIOSGA032028, BGIOSGA032502, BGIOSGA040468, PDC1, PDC2